A KEGG organism pathway
Organism: Burkholderia gladioli ATCC 10248 (Prokaryotes > Bacteria > Betaproteobacteria > Burkholderia)
Projected from a reference pathway through KEGG orthologs, so not all of it need apply to this organism.

## Genes
  BM43_1550: glycosyl hydrolases 2 family protein [K01190; EC 3.2.1.23]
  chb (BM43_2205): chitobiase [K12373; EC 3.2.1.52]
  BM43_4240: glycosyl hydrolase family 20, catalytic domain protein [K12373; EC 3.2.1.52]
  BM43_6777: hypothetical protein [K15923; EC 3.2.1.51]

Name of this pathway: Other glycan degradation - Burkholderia gladioli ATCC 10248
KEGG pathway bgo00511
Class: Metabolism > Glycan biosynthesis and metabolism
